A KEGG organism pathway
Organism: Mangrovivirga cuniculi (Prokaryotes > Bacteria > Bacteroidota > Mangrovivirga)
Projected from a reference pathway through KEGG orthologs, so not all of it need apply to this organism.

Reaction sequence 1:
Step 1: Oxaloacetate + Acetyl-CoA <=> Citrate. Citrate + CoA <=> Acetyl-CoA + H2O + Oxaloacetate (R00351, EC 2.3.3.1). Catalysed by citrate synthase: gltA (DCC35_10125).
Step 2: Citrate <=> Isocitrate. Citrate <=> cis-Aconitate + H2O (R01325, EC 4.2.1.3). Catalysed by aconitate hydratase A / 2-methylisocitrate dehydratase: DCC35_08725, acnA (DCC35_12755). Then: Isocitrate <=> cis-Aconitate + H2O (R01900, EC 4.2.1.3). Catalysed by aconitate hydratase A / 2-methylisocitrate dehydratase: DCC35_08725, acnA. Alternatively: Citrate <=> Isocitrate (R01324, EC 4.2.1.3). Catalysed by aconitate hydratase A / 2-methylisocitrate dehydratase: DCC35_08725, acnA.
Step 3: Isocitrate => 2-Oxoglutarate. Isocitrate + NADP+ <=> Oxalosuccinate + NADPH + H+ (R01899, EC 1.1.1.42). Catalysed by isocitrate dehydrogenase: DCC35_19275, DCC35_20590. Then: Oxalosuccinate <=> 2-Oxoglutarate + CO2 (R00268, EC 1.1.1.42). Catalysed by isocitrate dehydrogenase: DCC35_19275, DCC35_20590. Alternatively: Isocitrate + NADP+ <=> 2-Oxoglutarate + CO2 + NADPH + H+ (R00267, EC 1.1.1.42). Catalysed by isocitrate dehydrogenase: DCC35_19275, DCC35_20590.

Reaction sequence 2:
Step 1: Pyruvate + Thiamin diphosphate => 2-(alpha-Hydroxyethyl)thiamine diphosphate. Pyruvate + Thiamin diphosphate <=> 2-(alpha-Hydroxyethyl)thiamine diphosphate + CO2 (R00014, EC 1.2.4.1). Catalysed by pyruvate dehydrogenase E1 component subunit alpha: pdhA (DCC35_01555); pyruvate dehydrogenase E1 component subunit beta: DCC35_08600.
Step 2: 2-(alpha-Hydroxyethyl)thiamine diphosphate + Enzyme N6-(lipoyl)lysine <=> [Dihydrolipoyllysine-residue acetyltransferase] S-acetyldihydrolipoyllysine + Thiamin diphosphate (R03270, EC 1.2.4.1). Catalysed by pyruvate dehydrogenase E1 component subunit alpha: pdhA; pyruvate dehydrogenase E1 component subunit beta: DCC35_08600.
Step 3: [Dihydrolipoyllysine-residue acetyltransferase] S-acetyldihydrolipoyllysine <=> Acetyl-CoA + Enzyme N6-(dihydrolipoyl)lysine. Acetyl-CoA + Enzyme N6-(dihydrolipoyl)lysine <=> CoA + [Dihydrolipoyllysine-residue acetyltransferase] S-acetyldihydrolipoyllysine (R02569, EC 2.3.1.12). Catalysed by pyruvate dehydrogenase E2 component (dihydrolipoyllysine-residue acetyltransferase): DCC35_09155.
* Alternative to steps 1-3: Pyruvate => Acetyl-CoA. Pyruvate + CoA + NAD+ <=> Acetyl-CoA + CO2 + NADH + H+ (R00209, EC 1.2.1.104). Catalysed by pyruvate dehydrogenase E1 component subunit alpha: pdhA; pyruvate dehydrogenase E1 component subunit beta: DCC35_08600; dihydrolipoyl dehydrogenase: lpdA (DCC35_00095), lpdA (DCC35_05620), DCC35_15265; pyruvate dehydrogenase E2 component (dihydrolipoyllysine-residue acetyltransferase): DCC35_09155. Alternatively: 2 Reduced ferredoxin + Acetyl-CoA + CO2 + 2 H+ <=> 2 Oxidized ferredoxin + Pyruvate + CoA (R01196, EC 1.2.7.11). Catalysed by 2-oxoglutarate/2-oxoacid ferredoxin oxidoreductase subunit alpha: DCC35_06580.
Step 4: Enzyme N6-(dihydrolipoyl)lysine <=> Enzyme N6-(lipoyl)lysine. Enzyme N6-(dihydrolipoyl)lysine + NAD+ <=> Enzyme N6-(lipoyl)lysine + NADH + H+ (R07618, EC 1.8.1.4). Catalysed by dihydrolipoyl dehydrogenase: lpdA, DCC35_15265.

Reaction sequence 3:
Step 1: Acetyl-CoA + Oxaloacetate <=> Citrate. Reaction R00351 (gltA), as in step 1 of reaction sequence 1.
Step 2: Citrate <=> Isocitrate. Reaction R01325 (DCC35_08725, acnA), as in step 2 of reaction sequence 1. Then: Reaction R01900 (DCC35_08725, acnA), as in step 2 of reaction sequence 1. Alternatively: Reaction R01324 (DCC35_08725, acnA), as in step 2 of reaction sequence 1.
Step 3: Isocitrate => 2-Oxoglutarate. Reaction R01899 (DCC35_19275, DCC35_20590), as in step 3 of reaction sequence 1. Then: Reaction R00268 (DCC35_19275, DCC35_20590), as in step 3 of reaction sequence 1. Alternatively: Reaction R00267 (DCC35_19275, DCC35_20590), as in step 3 of reaction sequence 1.
Step 4: 2-Oxoglutarate + Enzyme N6-(lipoyl)lysine => [Dihydrolipoyllysine-residue succinyltransferase] S-succinyldihydrolipoyllysine. 2-Oxoglutarate + Thiamin diphosphate <=> 3-Carboxy-1-hydroxypropyl-ThPP + CO2 (R00621, EC 1.2.4.2). Catalysed by 2-oxoglutarate dehydrogenase E1 component: DCC35_00105. Then: 3-Carboxy-1-hydroxypropyl-ThPP + Enzyme N6-(lipoyl)lysine <=> [Dihydrolipoyllysine-residue succinyltransferase] S-succinyldihydrolipoyllysine + Thiamin diphosphate (R03316, EC 1.2.4.2). Catalysed by 2-oxoglutarate dehydrogenase E1 component: DCC35_00105. Alternatively: 2-Oxoglutarate + Enzyme N6-(lipoyl)lysine <=> [Dihydrolipoyllysine-residue succinyltransferase] S-succinyldihydrolipoyllysine + CO2 (R01700, EC 1.2.4.2). Catalysed by 2-oxoglutarate dehydrogenase E1 component: DCC35_00105.
Step 5: [Dihydrolipoyllysine-residue succinyltransferase] S-succinyldihydrolipoyllysine <=> Succinyl-CoA + Enzyme N6-(dihydrolipoyl)lysine. Succinyl-CoA + Enzyme N6-(dihydrolipoyl)lysine <=> CoA + [Dihydrolipoyllysine-residue succinyltransferase] S-succinyldihydrolipoyllysine (R02570, EC 2.3.1.61). Catalysed by 2-oxoglutarate dehydrogenase E2 component (dihydrolipoamide succinyltransferase): DCC35_00100, DCC35_07985.
Step 6: Enzyme N6-(dihydrolipoyl)lysine <=> Enzyme N6-(lipoyl)lysine. Reaction R07618 (lpdA, DCC35_15265), as in step 4 of reaction sequence 2.
* Alternative to steps 4-5: 2-Oxoglutarate <=> Succinyl-CoA. 2 Reduced ferredoxin + Succinyl-CoA + CO2 + 2 H+ <=> 2 Oxidized ferredoxin + 2-Oxoglutarate + CoA (R01197, EC 1.2.7.11, 1.2.7.3). Catalysed by 2-oxoglutarate/2-oxoacid ferredoxin oxidoreductase subunit alpha: DCC35_06580.
Step 7: Succinyl-CoA <=> Succinate. ATP + Succinate + CoA <=> ADP + Orthophosphate + Succinyl-CoA (R00405, EC 6.2.1.5). Catalysed by succinyl-CoA synthetase alpha subunit: DCC35_03660.
Step 8: Succinate <=> Fumarate. Quinone + Succinate <=> Hydroquinone + Fumarate (R02164, EC 1.3.5.1). Catalysed by succinate dehydrogenase flavoprotein subunit: DCC35_07890; succinate dehydrogenase iron-sulfur subunit: DCC35_07885; succinate dehydrogenase cytochrome b subunit: DCC35_07895.
Step 9: Fumarate <=> (S)-Malate. (S)-Malate <=> Fumarate + H2O (R01082, EC 4.2.1.2). Catalysed by fumarate hydratase, class II: fumC (DCC35_02675).
Step 10: (S)-Malate <=> Oxaloacetate. (S)-Malate + NAD+ <=> Oxaloacetate + NADH + H+ (R00342, EC 1.1.1.37). Catalysed by malate dehydrogenase: mdh (DCC35_07805).

Further reactions:
* Oxaloacetate => Phosphoenolpyruvate. ATP + Oxaloacetate <=> ADP + Phosphoenolpyruvate + CO2 (R00341, EC 4.1.1.49). Catalysed by phosphoenolpyruvate carboxykinase (ATP): pckA (DCC35_14995).
* Pyruvate => Oxaloacetate. ATP + Pyruvate + HCO3- <=> ADP + Orthophosphate + Oxaloacetate (R00344, EC 6.4.1.1). Catalysed by pyruvate carboxylase: DCC35_06210.

The pathway described above: Citrate cycle (TCA cycle) - Mangrovivirga cuniculi
KEGG pathway fpf00020
Class: Metabolism > Carbohydrate metabolism

Modules complete in this genome:
* Citrate cycle, first carbon oxidation, oxaloacetate => 2-oxoglutarate (M00010)
* Gluconeogenesis, oxaloacetate => fructose-6P (M00003)
* Pyruvate oxidation, pyruvate => acetyl-CoA (M00307)
